A KEGG organism pathway
Organism: Nocardia huaxiensis (Prokaryotes > Bacteria > Actinomycetota > Nocardia)
Genes are placed on KEGG's reference pathway by orthology. The organism may not use every step.

[Genes]
htpG (H0264_01565): molecular chaperone HtpG [K04079]
H0264_25975: Hsp20 family protein [K13993]

Name of this pathway: Protein processing in endoplasmic reticulum - Nocardia huaxiensis
KEGG pathway nhu04141
Class: Genetic Information Processing > Folding, sorting and degradation
